Organism: Flagellimonas eckloniae. Proteins placed by automatic annotation (unreviewed entries).

Sub-pathway: glycine from L-serine
Step 1 of 1: glycine hydroxymethyltransferase (EC 2.1.2.1). Genes: glyA (AAY42_02570, A0A0Q1BWF8)
  (6R)-5,10-methylene-5,6,7,8-tetrahydrofolate + glycine + H2O = (6S)-5,6,7,8-tetrahydrofolate + L-serine [RHEA:15481]

Pathway: glycine biosynthesis (amino-acid biosynthesis) in Flagellimonas eckloniae.
